# Bacterial secretion system - Rhodomicrobium vannielii
KEGG pathway rva03070
Organism: Rhodomicrobium vannielii (Prokaryotes > Bacteria > Alphaproteobacteria > Rhodomicrobium)
Projected from a reference pathway through KEGG orthologs, so not all of it need apply to this organism.
Class: Environmental Information Processing > Membrane transport

Genes
  Rvan_0053: type I secretion outer membrane protein, TolC family [K12340]
  Rvan_0316: type I secretion membrane fusion protein, HlyD family [K11003]
  Rvan_0317: ABC transporter related protein [K11004]
  Rvan_1818: type II and III secretion system protein [K02453]
  Rvan_1809: general secretion pathway protein G [K02456]
  Rvan_1816: type II secretion system protein G [K02456]
  Rvan_1817: hypothetical protein [K02456]
  Rvan_0691: protein-export membrane protein SecD [K03072]
  Rvan_0690: protein-export membrane protein SecF [K03074]
  Rvan_2656: preprotein translocase, SecE subunit [K03073]
  Rvan_0362: preprotein translocase, SecG subunit [K03075]
  Rvan_3000: preprotein translocase, SecY subunit [K03076]
  Rvan_0692: preprotein translocase, YajC subunit [K03210]
  Rvan_0479: membrane protein insertase, YidC/Oxa1 family [K03217]
  Rvan_0127: preprotein translocase, SecA subunit [K03070; EC 7.4.2.8]
  Rvan_2254: signal recognition particle-docking protein FtsY [K03110]
  Rvan_2680: protein-export protein SecB [K03071]
  Rvan_2907: signal recognition particle protein [K03106; EC 3.6.5.4]
  Rvan_3077: twin-arginine translocation protein, TatA/E family subunit [K03116]
  Rvan_3078: twin-arginine translocation protein, TatB subunit [K03117]
  Rvan_3079: Sec-independent protein translocase, TatC subunit [K03118]
  Rvan_1082: TRAG family protein
  Rvan_1410: TRAG family protein
  Rvan_2810: TRAG family protein
